One subsystem of AGORA2 Lactobacillus casei ERR2221237, a genome-scale metabolic model of Lactobacillus casei ERR2221237, version 2.01: 4 reactions and 5 genes.
Reactions are grouped by the subsystem they have in other AGORA2 strains.

- Acetoacetate + ATP + CoA -> Acetoacetyl-CoA + AMP + Diphosphate in the cytoplasm. Acetoacetyl Coenzyme A:Acetate Coa-Transferase (EC 6.2.1.16), encoded by unknown gene and ERR2221237.contigs.RAST.CDS.504. Rhea 16120; KEGG R01357; MetaNetX MNXR95136.
- 2-Oxobutanoate + CoA -> Formate + Propanoyl-CoA in the cytoplasm. 2-Oxobutanoate formate lyase (EC 2.3.1.54), encoded by ERR2221237.contigs.RAST.CDS.2936. MetaNetX MNXR3938.
- phosphate + Propanoyl-CoA -> CoA + Propanoyl phosphate in the cytoplasm. Phosphate acetyltransferase (EC 2.3.1.8), encoded by ERR2221237.contigs.RAST.CDS.2092. MetaNetX MNXR4501.
- ADP + Propanoyl phosphate <-> ATP + Propionate in the cytoplasm. Propionate kinase (EC 2.7.2.1), encoded by ERR2221237.contigs.RAST.CDS.1688 or ERR2221237.contigs.RAST.CDS.2515. MetaNetX MNXR4375.

Subsystem: Propanoate metabolism